# Non-homologous end-joining - Dactylosporangium vinaceum NRRL B-16297
KEGG pathway dvc03450
Organism: Dactylosporangium vinaceum NRRL B-16297 (Prokaryotes > Bacteria > Actinomycetota > Dactylosporangium)
Genes are placed on KEGG's reference pathway by orthology. The organism may not use every step.
Class: Genetic Information Processing > Replication and repair

[Genes]
  Dvina_03350: Ku protein [K10979]
  ligD (Dvina_03355): non-homologous end-joining DNA ligase [K01971; EC 6.5.1.1]
  ligD (Dvina_03360): non-homologous end-joining DNA ligase [K01971; EC 6.5.1.1]
  ligD (Dvina_19995): non-homologous end-joining DNA ligase [K01971; EC 6.5.1.1]
  Dvina_34690: ATP-dependent DNA ligase [K01971; EC 6.5.1.1]
  Dvina_35240: ATP-dependent DNA ligase [K01971; EC 6.5.1.1]
